Isopentenyl diphosphate biosynthesis via mevalonate pathway in Astatotilapia calliptera

Class: Isoprenoid biosynthesis. Proteins placed by automatic annotation (unreviewed entries).

Sub-pathway: isopentenyl diphosphate from (R)-mevalonate
Step 1 of 3: mevalonate kinase (EC 2.7.1.36). Genes: MVK (A0A3P8RC36)
  (R)-mevalonate + ATP = (R)-5-phosphomevalonate + ADP + H(+) [RHEA:17065]
Step 2 of 3: phosphomevalonate kinase (EC 2.7.4.2). Genes: PMVK (A0A3P8Q4S3)
  (R)-5-phosphomevalonate + ATP = (R)-5-diphosphomevalonate + ADP [RHEA:16341]

Not placed at a step:
Other members. Genes: PMVK (A0A3P8Q3Y6)
